Nucleotide excision repair - Pseudomonas eucalypticola
KEGG pathway pez03420
Organism: Pseudomonas eucalypticola (Prokaryotes > Bacteria > other Gammaproteobacteria > Pseudomonas)
The steps and any description are KEGG's general ones. This genome's genes are matched to them by orthology.
Class: Genetic Information Processing > Replication and repair

[Genes]
* mfd (HWQ56_10060): transcription-repair coupling factor [K03723; EC 5.6.2.4]
* HWQ56_17540: excinuclease ABC subunit UvrA [K03701]
* uvrA (HWQ56_25745): excinuclease ABC subunit UvrA [K03701]
* uvrB (HWQ56_20450): excinuclease ABC subunit B [K03702]
* uvrC (HWQ56_17605): excinuclease ABC subunit UvrC [K03703]
* uvrD (HWQ56_28530): DNA helicase II [K03657; EC 5.6.2.4]
* polA (HWQ56_00415): DNA polymerase I [K02335; EC 2.7.7.7]
* ligA (HWQ56_07920): NAD-dependent DNA ligase LigA [K01972; EC 6.5.1.2]
* ligB (HWQ56_26885): NAD-dependent DNA ligase LigB [K01972; EC 6.5.1.2]
* HWQ56_12365: ATP-dependent DNA helicase [K10844; EC 5.6.2.3]
